Glycerol degradation via glycerol kinase pathway in Colletotrichum shisoi

Class: Polyol metabolism. Proteins placed by automatic annotation (unreviewed entries).

Other members. Genes: GlpK-2 (CSHISOI_05137, A0A5Q4BTG2), GlpK-1 (CSHISOI_04686, A0A5Q4BUK3)
